Gut microbiome atlas model msp_0922: Selenocompound metabolism
Organism: unclassified Ruminococcaceae (metagenomic species pangenome msp_0922)
6 reactions.
The model file names no subsystems; reactions are grouped by the subsystem or pathway that their identifiers have in BiGG, VMH, KEGG or MetaCyc, so a group may be only a fragment of its pathway.

- H2O + Selenomethionine <=> NH3 + 2-Oxobutyrate + Methaneselenol in the cytosol. Selenomethionine methanethiol-lyase (deaminating) (EC 4.4.1.11), no gene assigned.
- Selenocysteine + O-Succinylhomoserine <=> Succinate + H+ + Selenocystathionine in the cytosol. O-Succinyl-L-homoserine succinate-lyase (adding cysteine) (EC 2.5.1.48), no gene assigned.
- H2O + Selenocystathionine => NH3 + Pyruvate + Selenohomocysteine in the cytosol. Selenocystathionine L-homocysteine-lyase (deaminating) (EC 4.4.1.8), no gene assigned.
- Selenocysteine + O-Phosphorylhomoserine <=> Phosphate + H+ + Selenocystathionine in the cytosol. O-Phosphorylhomoserine succinate-lyase (adding cysteine) (EC 2.5.1.48), no gene assigned.
- 3 NADPH + 3 H+ + Selenite => 3 H2O + 3 NADP + Selenide in the cytosol. Hydrogen selenide:NADP+ oxidoreductase (EC 1.8.1.-), no gene assigned.
- H2O + ATP + Selenide <=> Phosphate + AMP + 2 H+ + Selenophosphate in the cytosol. ATP:selenide, water phosphotransferase (EC 2.7.9.3), no gene assigned.